# Vancomycin resistance - Polymorphospora rubra
KEGG pathway pry01502
Organism: Polymorphospora rubra (Prokaryotes > Bacteria > Actinomycetota > Polymorphospora)
The steps and any description are KEGG's general ones. This genome's genes are matched to them by orthology.
Class: Human Diseases > Drug resistance: antimicrobial

Genes
* ddlA_1 (Prubr_25030): D-alanine--D-alanine ligase [K01921; EC 6.3.2.4]
* ddlA_2 (Prubr_39530): D-alanine--D-alanine ligase [K01921; EC 6.3.2.4]
* alr (Prubr_15380): alanine racemase [K01775; EC 5.1.1.1]
* murF (Prubr_03880): UDP-N-acetylmuramoyl-tripeptide--D-alanyl-D-alanine ligase [K01929; EC 6.3.2.10]
* mraY (Prubr_03870): phospho-N-acetylmuramoyl-pentapeptide-transferase [K01000; EC 2.7.8.13]
* Prubr_65710: hypothetical protein [K01000; EC 2.7.8.13]
* murG (Prubr_03850): UDP-N-acetylglucosamine--N-acetylmuramyl-(pentapeptide) pyrophosphoryl-undecaprenol N-acetylglucosamine transferase [K02563; EC 2.4.1.227]
* Prubr_69470: hypothetical protein [K18353]
